# Thiamine metabolism - Faecalibacillus intestinalis
KEGG pathway fit00730
Organism: Faecalibacillus intestinalis (Prokaryotes > Bacteria > other Bacillota > Faecalibacillus)
Genes are placed on KEGG's reference pathway by orthology. The organism may not use every step.
Class: Metabolism > Metabolism of cofactors and vitamins

## Thiamine salvage pathway, HMP/HET => TMP (module M00899, complete in this genome)
1. 5-(2-Hydroxyethyl)-4-methylthiazole => 4-Methyl-5-(2-phosphooxyethyl)thiazole. ATP + 5-(2-Hydroxyethyl)-4-methylthiazole <=> ADP + 4-Methyl-5-(2-phosphooxyethyl)thiazole (R04448, EC 2.7.1.50). Catalysed by hydroxyethylthiazole kinase: thiM (Fi14EGH31_21170).
2. New starting compound: 4-Amino-5-hydroxymethyl-2-methylpyrimidine => 4-Amino-2-methyl-5-(phosphooxymethyl)pyrimidine. ATP + 4-Amino-5-hydroxymethyl-2-methylpyrimidine <=> ADP + 4-Amino-2-methyl-5-(phosphooxymethyl)pyrimidine (R03471, EC 2.7.1.49). Catalysed by hydroxymethylpyrimidine kinase / phosphomethylpyrimidine kinase / thiamine-phosphate diphosphorylase: thiDE (Fi14EGH31_02030).
3. 4-Amino-2-methyl-5-(phosphooxymethyl)pyrimidine => 4-Amino-5-hydroxymethyl-2-methylpyrimidine diphosphate. ATP + 4-Amino-2-methyl-5-(phosphooxymethyl)pyrimidine <=> ADP + 4-Amino-5-hydroxymethyl-2-methylpyrimidine diphosphate (R04509, EC 2.7.4.7). Catalysed by hydroxymethylpyrimidine kinase / phosphomethylpyrimidine kinase / thiamine-phosphate diphosphorylase: thiDE.
4. 4-Amino-5-hydroxymethyl-2-methylpyrimidine diphosphate + 4-Methyl-5-(2-phosphooxyethyl)thiazole => Thiamin monophosphate. 4-Amino-5-hydroxymethyl-2-methylpyrimidine diphosphate + 4-Methyl-5-(2-phosphooxyethyl)thiazole <=> Diphosphate + Thiamin monophosphate (R03223, EC 2.5.1.3). Catalysed by hydroxymethylpyrimidine kinase / phosphomethylpyrimidine kinase / thiamine-phosphate diphosphorylase: thiDE.

## Further reactions
* Adenylyl-[sulfur-carrier protein] => Thiocarboxy-[sulfur-carrier protein]. [Enzyme]-S-sulfanylcysteine + Adenylyl-[sulfur-carrier protein] + Reduced acceptor <=> AMP + Thiocarboxy-[sulfur-carrier protein] + [Enzyme]-cysteine + Acceptor (R07461, EC 2.8.1.4). Catalysed by tRNA uracil 4-sulfurtransferase: thiI (Fi14EGH31_15860).
* 4-Amino-5-hydroxymethyl-2-methylpyrimidine diphosphate + 2-(2-Carboxy-4-methylthiazol-5-yl)ethyl phosphate => Thiamin monophosphate. 4-Amino-5-hydroxymethyl-2-methylpyrimidine diphosphate + 2-(2-Carboxy-4-methylthiazol-5-yl)ethyl phosphate <=> Thiamin monophosphate + Diphosphate + CO2 (R10712, EC 2.5.1.3). Catalysed by hydroxymethylpyrimidine kinase / phosphomethylpyrimidine kinase / thiamine-phosphate diphosphorylase: thiDE.
* Thiamin monophosphate => Thiamine. Thiamin monophosphate + H2O <=> Thiamine + Orthophosphate (R02135, EC 3.1.3.100). Catalysed by ribosome biogenesis GTPase / thiamine phosphate phosphatase: rsgA (Fi14EGH31_23040).
* Thiamine => Thiamin diphosphate. ATP + Thiamine <=> AMP + Thiamin diphosphate (R00619, EC 2.7.6.2). Catalysed by thiamine pyrophosphokinase: Fi14EGH31_23020.
* Thiamin diphosphate => Thiamin monophosphate. Thiamin diphosphate + H2O <=> Thiamin monophosphate + Orthophosphate (R00615, EC 3.6.1.-). Catalysed by ribosome biogenesis GTPase / thiamine phosphate phosphatase: rsgA.
* Thiamin diphosphate => Thiamin triphosphate. Thiamin diphosphate + ADP <=> Thiamin triphosphate + AMP (R11319, EC 2.7.4.3). Catalysed by adenylate kinase: adk (Fi14EGH31_14520).
* Thiamine => 4-Amino-5-hydroxymethyl-2-methylpyrimidine + 5-(2-Hydroxyethyl)-4-methylthiazole. Thiamine + H2O <=> 4-Amino-5-hydroxymethyl-2-methylpyrimidine + 5-(2-Hydroxyethyl)-4-methylthiazole + H+ (R02133, EC 3.5.99.2). Catalysed by thiaminase (transcriptional activator TenA): Fi14EGH31_21160.
* 4-Amino-5-aminomethyl-2-methylpyrimidine => 4-Amino-5-hydroxymethyl-2-methylpyrimidine. 4-Amino-5-aminomethyl-2-methylpyrimidine + H2O <=> 4-Amino-5-hydroxymethyl-2-methylpyrimidine + Ammonia (R09993, EC 3.5.99.2). Catalysed by thiaminase (transcriptional activator TenA): Fi14EGH31_21160.
* D-Glyceraldehyde 3-phosphate + Pyruvate => 1-Deoxy-D-xylulose 5-phosphate. Pyruvate + D-Glyceraldehyde 3-phosphate <=> 1-Deoxy-D-xylulose 5-phosphate + CO2 (R05636, EC 2.2.1.7). Catalysed by 1-deoxy-D-xylulose-5-phosphate synthase: dxs (Fi14EGH31_15150).
* [Enzyme]-cysteine + L-Cysteine => [Enzyme]-S-sulfanylcysteine. [Enzyme]-cysteine + L-Cysteine <=> [Enzyme]-S-sulfanylcysteine + L-Alanine (R07460, EC 2.8.1.7). Catalysed by cysteine desulfurase: Fi14EGH31_10920, Fi14EGH31_15870.

## Modules complete in this genome
* Thiamine salvage pathway, HMP/HET => TMP (M00899)
